A KEGG organism pathway
Organism: Aeromonas caviae (Prokaryotes > Bacteria > other Gammaproteobacteria > Aeromonas)
Genes are placed on KEGG's reference pathway by orthology. The organism may not use every step.

Reaction sequence 1
1. alpha-D-Glucose => alpha-D-Glucose 6-phosphate. ATP + alpha-D-Glucose <=> ADP + alpha-D-Glucose 6-phosphate (R01786, EC 2.7.1.2). Catalysed by glucokinase: VI35_13910. Alternatively: Polyphosphate + alpha-D-Glucose <=> Polyphosphate + alpha-D-Glucose 6-phosphate (R02189, EC 2.7.1.63). Catalysed by polyphosphate glucokinase: VI35_16620.
2. alpha-D-Glucose 6-phosphate <=> D-Fructose 6-phosphate (R13199, EC 5.3.1.9). Catalysed by glucose-6-phosphate isomerase: VI35_00385.
3. D-Fructose 6-phosphate => D-Fructose 1,6-bisphosphate. ATP + D-Fructose 6-phosphate <=> ADP + D-Fructose 1,6-bisphosphate (R00756, EC 2.7.1.11). Catalysed by 6-phosphofructokinase 1: pfkA (VI35_11360).
4. D-Fructose 1,6-bisphosphate <=> Glycerone phosphate + D-Glyceraldehyde 3-phosphate (R01068, EC 4.1.2.13). Catalysed by fructose-bisphosphate aldolase, class II: VI35_03205.
5. Glycerone phosphate <=> D-Glyceraldehyde 3-phosphate. D-Glyceraldehyde 3-phosphate <=> Glycerone phosphate (R01015, EC 5.3.1.1). Catalysed by triosephosphate isomerase (TIM): VI35_11355, VI35_04860.
6. D-Glyceraldehyde 3-phosphate <=> 3-Phospho-D-glyceroyl phosphate. D-Glyceraldehyde 3-phosphate + Orthophosphate + NAD+ <=> 3-Phospho-D-glyceroyl phosphate + NADH + H+ (R01061, EC 1.2.1.12). Catalysed by glyceraldehyde 3-phosphate dehydrogenase (phosphorylating): gap (VI35_17230), VI35_04620.
7. 3-Phospho-D-glyceroyl phosphate <=> 3-Phospho-D-glycerate. ATP + 3-Phospho-D-glycerate <=> ADP + 3-Phospho-D-glyceroyl phosphate (R01512, EC 2.7.2.3). Catalysed by phosphoglycerate kinase: pgk (VI35_03200).
8. 3-Phospho-D-glycerate <=> 2-Phospho-D-glycerate. 2-Phospho-D-glycerate <=> 3-Phospho-D-glycerate (R01518, EC 5.4.2.12). Catalysed by 2,3-bisphosphoglycerate-independent phosphoglycerate mutase: VI35_19965.
9. 2-Phospho-D-glycerate <=> Phosphoenolpyruvate. 2-Phospho-D-glycerate <=> Phosphoenolpyruvate + H2O (R00658, EC 4.2.1.11). Catalysed by enolase 1/2/3: VI35_03350.
10. Phosphoenolpyruvate => Pyruvate. ATP + Pyruvate <=> ADP + Phosphoenolpyruvate (R00200, EC 2.7.1.40). Catalysed by pyruvate kinase: pyk (VI35_13920), VI35_09285, VI35_14480.

Reaction sequence 2
1. Oxaloacetate => Phosphoenolpyruvate. ATP + Oxaloacetate <=> ADP + Phosphoenolpyruvate + CO2 (R00341, EC 4.1.1.49). Catalysed by phosphoenolpyruvate carboxykinase (ATP): pckA (VI35_02815).
2. Phosphoenolpyruvate <=> 2-Phospho-D-glycerate. Reaction R00658 (VI35_03350), as in step 9 of reaction sequence 1.
3. 2-Phospho-D-glycerate <=> 3-Phospho-D-glycerate. Reaction R01518 (VI35_19965), as in step 8 of reaction sequence 1.
4. 3-Phospho-D-glycerate <=> 3-Phospho-D-glyceroyl phosphate. Reaction R01512 (pgk), as in step 7 of reaction sequence 1.
5. 3-Phospho-D-glyceroyl phosphate <=> D-Glyceraldehyde 3-phosphate. Reaction R01061 (gap, VI35_04620), as in step 6 of reaction sequence 1.
6. D-Glyceraldehyde 3-phosphate <=> Glycerone phosphate. Reaction R01015 (VI35_11355, VI35_04860), as in step 5 of reaction sequence 1.
7. Glycerone phosphate + D-Glyceraldehyde 3-phosphate <=> D-Fructose 1,6-bisphosphate. Reaction R01068 (VI35_03205), as in step 4 of reaction sequence 1.
8. D-Fructose 1,6-bisphosphate => D-Fructose 6-phosphate. D-Fructose 1,6-bisphosphate + H2O <=> D-Fructose 6-phosphate + Orthophosphate (R00762, EC 3.1.3.11). Catalysed by fructose-1,6-bisphosphatase II: glpX (VI35_19130); fructose-1,6-bisphosphatase I: VI35_09860.

Reaction sequence 3
1. Pyruvate + Thiamin diphosphate => 2-(alpha-Hydroxyethyl)thiamine diphosphate. Pyruvate + Thiamin diphosphate <=> 2-(alpha-Hydroxyethyl)thiamine diphosphate + CO2 (R00014, EC 1.2.4.1). Catalysed by pyruvate dehydrogenase E1 component: aceE (VI35_02360).
2. 2-(alpha-Hydroxyethyl)thiamine diphosphate + Enzyme N6-(lipoyl)lysine <=> [Dihydrolipoyllysine-residue acetyltransferase] S-acetyldihydrolipoyllysine + Thiamin diphosphate (R03270, EC 1.2.4.1). Catalysed by pyruvate dehydrogenase E1 component: aceE.
3. [Dihydrolipoyllysine-residue acetyltransferase] S-acetyldihydrolipoyllysine <=> Acetyl-CoA + Enzyme N6-(dihydrolipoyl)lysine. Acetyl-CoA + Enzyme N6-(dihydrolipoyl)lysine <=> CoA + [Dihydrolipoyllysine-residue acetyltransferase] S-acetyldihydrolipoyllysine (R02569, EC 2.3.1.12). Catalysed by pyruvate dehydrogenase E2 component (dihydrolipoyllysine-residue acetyltransferase): aceF (VI35_02365).
- Alternative to steps 1-3: Pyruvate => Acetyl-CoA. Pyruvate + CoA + NAD+ <=> Acetyl-CoA + CO2 + NADH + H+ (R00209, EC 1.2.1.104). Catalysed by pyruvate dehydrogenase E1 component: aceE; dihydrolipoyl dehydrogenase: lpdA (VI35_02370); pyruvate dehydrogenase E2 component (dihydrolipoyllysine-residue acetyltransferase): aceF. Alternatively: 2 Reduced ferredoxin + Acetyl-CoA + CO2 + 2 H+ <=> 2 Oxidized ferredoxin + Pyruvate + CoA (R01196, EC 1.2.7.1). Catalysed by pyruvate-ferredoxin/flavodoxin oxidoreductase: nifJ (VI35_05465). Alternatively: Pyruvate + CoA + Oxidized flavodoxin <=> Acetyl-CoA + CO2 + Reduced flavodoxin (R10866, EC 1.2.8.1). Catalysed by pyruvate-ferredoxin/flavodoxin oxidoreductase: nifJ.
4. Enzyme N6-(dihydrolipoyl)lysine <=> Enzyme N6-(lipoyl)lysine. Enzyme N6-(dihydrolipoyl)lysine + NAD+ <=> Enzyme N6-(lipoyl)lysine + NADH + H+ (R07618, EC 1.8.1.4). Catalysed by dihydrolipoyl dehydrogenase: lpdA.

Further reactions
- alpha-D-Glucose <=> beta-D-Glucose (R01602, EC 5.1.3.3). Catalysed by aldose 1-epimerase: VI35_00950.
- beta-D-Glucose => beta-D-Glucose 6-phosphate. ATP + beta-D-Glucose <=> ADP + beta-D-Glucose 6-phosphate (R01600, EC 2.7.1.2). Catalysed by glucokinase: VI35_13910.
- beta-D-Glucose => beta-D-Glucose 6-phosphate. Polyphosphate + beta-D-Glucose <=> Polyphosphate + beta-D-Glucose 6-phosphate (R02187, EC 2.7.1.63). Catalysed by polyphosphate glucokinase: VI35_16620.
- alpha-D-Glucose 6-phosphate <=> beta-D-Glucose 6-phosphate (R02739, EC 5.1.3.15, 5.3.1.9). Catalysed by glucose-6-phosphate 1-epimerase: VI35_17235; glucose-6-phosphate isomerase: VI35_00385.
- alpha-D-Glucose 6-phosphate <=> beta-D-Fructose 6-phosphate (R02740, EC 5.3.1.9). Catalysed by glucose-6-phosphate isomerase: VI35_00385.
- Acetate => Acetyl-CoA. ATP + Acetate + CoA <=> AMP + Diphosphate + Acetyl-CoA (R00235, EC 6.2.1.1). Catalysed by acetyl-CoA synthetase: acs (VI35_04705).
- Acetaldehyde <=> Acetate. Acetaldehyde + NADP+ + H2O <=> Acetate + NADPH + H+ (R00711, EC 1.2.1.-). Catalysed by aldehyde dehydrogenase: VI35_15230.
- Ethanol <=> Acetaldehyde. Ethanol + NAD+ <=> Acetaldehyde + NADH + H+ (R00754, EC 1.1.1.1). Catalysed by S-(hydroxymethyl)glutathione dehydrogenase / alcohol dehydrogenase: VI35_20330; alcohol dehydrogenase: VI35_06230.
- D-Glucose 1-phosphate <=> alpha-D-Glucose 6-phosphate (R00959, EC 5.4.2.2). Catalysed by phosphoglucomutase: VI35_06585.
- D-Glucose => alpha-D-Glucose 6-phosphate. Protein N(pi)-phospho-L-histidine + D-Glucose <=> Protein histidine + alpha-D-Glucose 6-phosphate (R02738, EC 2.7.1.199). Catalysed by sugar PTS system EIIA component: VI35_14715; glucose PTS system EIICB or EIICBA component: VI35_15570.
- Salicin => Salicin 6-phosphate. Protein N(pi)-phospho-L-histidine + Salicin <=> Protein histidine + Salicin 6-phosphate (R04394, EC 2.7.1.-). Catalysed by beta-glucoside (arbutin/salicin/cellobiose) PTS system EIICB component: VI35_09660; sugar PTS system EIIA component: VI35_14715.
- Salicin 6-phosphate => beta-D-Glucose 6-phosphate. Salicin 6-phosphate + H2O <=> Salicyl alcohol + beta-D-Glucose 6-phosphate (R05134, EC 3.2.1.86). Catalysed by 6-phospho-beta-glucosidase: VI35_09655, VI35_10125.
- Arbutin => Arbutin 6-phosphate. Protein N(pi)-phospho-L-histidine + Arbutin <=> Protein histidine + Arbutin 6-phosphate (R05132, EC 2.7.1.-). Catalysed by beta-glucoside (arbutin/salicin/cellobiose) PTS system EIICB component: VI35_09660; sugar PTS system EIIA component: VI35_14715.
- Arbutin 6-phosphate => beta-D-Glucose 6-phosphate. Arbutin 6-phosphate + H2O <=> Hydroquinone + beta-D-Glucose 6-phosphate (R05133, EC 3.2.1.86). Catalysed by 6-phospho-beta-glucosidase: VI35_09655, VI35_10125.

Compounds on the reference map, across all species
Pyruvate; Acetyl-CoA; D-Glucose; Acetate; Oxaloacetate; Thiamin diphosphate; Phosphoenolpyruvate; Acetaldehyde; D-Fructose 6-phosphate; D-Glucose 1-phosphate; Glycerone phosphate; D-Glyceraldehyde 3-phosphate; (S)-Lactate; 3-Phospho-D-glycerate; beta-D-Glucose; 3-Phospho-D-glyceroyl phosphate; alpha-D-Glucose; D-Fructose 1,6-bisphosphate; Ethanol; 2-Phospho-D-glycerate; alpha-D-Glucose 6-phosphate; 2,3-Bisphospho-D-glycerate; beta-D-Glucose 6-phosphate; Salicin; 2-(alpha-Hydroxyethyl)thiamine diphosphate; Arbutin; Arbutin 6-phosphate; Salicin 6-phosphate; Enzyme N6-(lipoyl)lysine; Enzyme N6-(dihydrolipoyl)lysine; [Dihydrolipoyllysine-residue acetyltransferase] S-acetyldihydrolipoyllysine

This pathway is Glycolysis / Gluconeogenesis - Aeromonas caviae.
KEGG pathway acav00010
Class: Metabolism > Carbohydrate metabolism

Glycolysis is the process of converting glucose into pyruvate and generating small amounts of ATP (energy) and NADH (reducing power). It is a central pathway that produces important precursor metabolites: six-carbon compounds of glucose-6P and fructose-6P and three-carbon compounds of glycerone-P, glyceraldehyde-3P, glycerate-3P, phosphoenolpyruvate, and pyruvate. Acetyl-CoA, another important precursor metabolite, is produced by oxidative decarboxylation of pyruvate. When the enzyme genes of this pathway are examined in completely sequenced genomes, the reaction steps of three-carbon compounds from glycerone-P to pyruvate form a conserved core module, which is found in almost all organisms and which sometimes contains operon structures in bacterial genomes. Gluconeogenesis is a synthesis pathway of glucose from noncarbohydrate precursors. It is essentially a reversal of glycolysis with minor variations of alternative paths.

Modules complete in this genome
- Glycolysis, core module involving three-carbon compounds (M00002)
- Gluconeogenesis, oxaloacetate => fructose-6P (M00003)
- Glycolysis (Embden-Meyerhof pathway), glucose => pyruvate (M00001)
- Pyruvate oxidation, pyruvate => acetyl-CoA (M00307)

Related pathways
- Citrate cycle (TCA cycle); Pentose phosphate pathway; Starch and sucrose metabolism; Pyruvate metabolism; Propanoate metabolism; Carbon fixation by Calvin cycle
